Pathway: Oxidative phosphorylation - Corynebacterium falsenii
KEGG pathway cfn00190
Organism: Corynebacterium falsenii (Prokaryotes > Bacteria > Actinomycetota > Corynebacterium)
Genes are placed on KEGG's reference pathway by orthology. The organism may not use every step.
Class: Metabolism > Energy metabolism

Reactions:
  Succinate + Quinone => Fumarate + Hydroquinone. Quinone + Succinate <=> Hydroquinone + Fumarate (R02164, EC 1.3.5.1). Catalysed by succinate dehydrogenase flavoprotein subunit: sdhA (CFAL_10815); succinate dehydrogenase iron-sulfur subunit: CFAL_10810; succinate dehydrogenase cytochrome b subunit: CFAL_10820.

Other genes on the map:
  CFAL_05170: NADH dehydrogenase [K03885; EC 1.6.5.9]
  CFAL_04255: menaquinol-cytochrome [K03890; EC 7.1.1.8]

Compounds on the reference map, across all species:
H2O; ATP; NAD+; NADH; Oxygen; ADP; Orthophosphate; Diphosphate; Succinate; H+; Fumarate; Triphosphate

Modules complete in this genome:
  Cytochrome bc1 complex respiratory unit (M00151)
  Cytochrome c oxidase, prokaryotes (M00155)
  F-type ATPase, prokaryotes and chloroplasts (M00157)
